# Riboflavin metabolism - Ferrigenium straubiae
KEGG pathway fst00740
Organism: Ferrigenium straubiae (Prokaryotes > Bacteria > Betaproteobacteria > Ferrigenium)
Derived from the reference map by orthology, which does not show that the pathway is active here.
Only part of this genome's gene assignments is listed here.
Class: Metabolism > Metabolism of cofactors and vitamins

## Reactions
- GTP => 2,5-Diamino-6-(5-phospho-D-ribosylamino)pyrimidin-4(3H)-one. GTP + 4 H2O <=> Formate + 2,5-Diamino-6-(5-phospho-D-ribosylamino)pyrimidin-4(3H)-one + 2 Orthophosphate (R00425, EC 3.5.4.25). Catalysed by 3,4-dihydroxy 2-butanone 4-phosphate synthase / GTP cyclohydrolase II: ribBA (ACRRNM_06175).
- D-Ribulose 5-phosphate => L-3,4-Dihydroxybutan-2-one 4-phosphate. D-Ribulose 5-phosphate <=> L-3,4-Dihydroxybutan-2-one 4-phosphate + Formate (R07281, EC 4.1.99.12). Catalysed by 3,4-dihydroxy 2-butanone 4-phosphate synthase / GTP cyclohydrolase II: ribBA.
